# Cell cycle organisation > DNA replication > preinitiation > DNA topoisomerase (TOP1)

Organism: Sorghum bicolor
Source: MapMan bin assignment (PLAZA 5.0)

Genes assigned to this bin (1):
- LOC8076589 (DNA topoisomerase 1 beta)

Identifier: 13.2.1.5
Parent bin: Cell cycle organisation > DNA replication > preinitiation
